A KEGG organism pathway
Organism: Proteiniphilum propionicum (Prokaryotes > Bacteria > Bacteroidota > Proteiniphilum)
Derived from the reference map by orthology, which does not show that the pathway is active here.
Only part of this genome's gene assignments is listed here.

## Reaction sequence 1 (genes listed for only part of it)
1. Pyruvate => (R)-2-Methylmalate. Reaction R07399.
2. (R)-2-Methylmalate <=> 2-Methylmaleate. (R)-2-Methylmalate <=> 2-Methylmaleate + H2O (R03896, EC 4.2.1.35). Catalysed by 3-isopropylmalate/(R)-2-methylmalate dehydratase large subunit: leuC (KDN43_14715); 3-isopropylmalate/(R)-2-methylmalate dehydratase small subunit: leuD (KDN43_14710).
3. 2-Methylmaleate <=> D-erythro-3-Methylmalate. 2-Methylmaleate + H2O <=> D-erythro-3-Methylmalate (R03898, EC 4.2.1.35). Catalysed by 3-isopropylmalate/(R)-2-methylmalate dehydratase large subunit: leuC; 3-isopropylmalate/(R)-2-methylmalate dehydratase small subunit: leuD.
4. D-erythro-3-Methylmalate <=> 2-Oxobutanoate. 2-Oxobutanoate + CO2 + NADH + H+ <=> D-erythro-3-Methylmalate + NAD+ (R00994, EC 1.1.1.85). Catalysed by 3-isopropylmalate dehydrogenase: leuB (KDN43_14700).

## Further reactions
  Pyruvate => (S)-2-Acetolactate. (S)-2-Acetolactate + CO2 <=> 2 Pyruvate (R00226, EC 2.2.1.6). Catalysed by acetolactate synthase I/II/III large subunit: ilvB (KDN43_14690); acetolactate synthase I/III small subunit: ilvN (KDN43_14685).
  Itaconate <=> Itaconyl-CoA. ATP + Itaconate + CoA <=> ADP + Orthophosphate + Itaconyl-CoA (R02404, EC 6.2.1.5). Catalysed by succinyl-CoA synthetase alpha subunit: sucD (KDN43_16025); succinyl-CoA synthetase beta subunit: sucC (KDN43_16020).

Name of this pathway: C5-Branched dibasic acid metabolism - Proteiniphilum propionicum
KEGG pathway proj00660
Class: Metabolism > Carbohydrate metabolism

## Modules complete in this genome
  Isoleucine biosynthesis, pyruvate => 2-oxobutanoate (M00535)
